MapMan bin: Cell cycle organisation > organellar DNA replication > type-Ia DNA topoisomerase
Species: Lactuca sativa
Database: MapMan bin assignment (PLAZA 5.0)
Identifier: 13.5.4
Parent bin: Cell cycle organisation > organellar DNA replication

Genes assigned to this bin (1):
- Lsat_1_v5_gn_4_39420
